Glycerophospholipid metabolism in Actinomyces urogenitalis DSM 15434

Class: Membrane lipid metabolism. Proteins placed by automatic annotation (unreviewed entries).

Member: glycerol-3-phosphate dehydrogenase [NAD(P)(+)] (EC 1.1.1.94); glycerol-3-phosphate dehydrogenase (NAD(+)) (EC 1.1.1.8). Genes: gpsA (HMPREF0058_0158, C0W2R4)
  sn-glycerol 3-phosphate + NAD(+) = dihydroxyacetone phosphate + NADH + H(+) [RHEA:11092]
  sn-glycerol 3-phosphate + NADP(+) = dihydroxyacetone phosphate + NADPH + H(+) [RHEA:11096]
